Transmembrane transport systems
Organism: Homo sapiens
Complex Portal accession: CPX-26320

Components:
C15orf61 (Uncharacterized protein C15orf61, UniProt A6NNL5)
KCNQ2 (Potassium voltage-gated channel subfamily KQT member 2, UniProt O43526)
CHST10 (Carbohydrate sulfotransferase 10, UniProt O43529)
PEX10 (Peroxisome biogenesis factor 10, UniProt O60683)
CLPTM1 (Putative lipid scramblase CLPTM1, UniProt O96005)
IGFBP2 (Insulin-like growth factor-binding protein 2, UniProt P18065)
GABRA5 (Gamma-aminobutyric acid receptor subunit alpha-5, UniProt P31644)
DGCR2 (Integral membrane protein DGCR2/IDD, UniProt P98153)
ACVR1 (Activin receptor type-1, UniProt Q04771)
PDE3B (cGMP-inhibited 3',5'-cyclic phosphodiesterase 3B, UniProt Q13370)
SLC75A1 (Solute carrier family 75 member 1, UniProt Q14728)
IMMT (MICOS complex subunit MIC60, UniProt Q16891)
TMEM177 (Transmembrane protein 177, UniProt Q53S58)
DIPK1B (Divergent protein kinase domain 1B, UniProt Q5VUD6)
GPR180 (Integral membrane protein GPR180, UniProt Q86V85)
ANKRD46 (Ankyrin repeat domain-containing protein 46, UniProt Q86W74)
SLC35F2 (Queuine/queuosine transporter SLC35F2, UniProt Q8IXU6)
MCOLN2 (Mucolipin-2, UniProt Q8IZK6)
PCDH19 (Protocadherin-19, UniProt Q8TAB3)
MCOLN3 (Mucolipin-3, UniProt Q8TDD5)
NAT14 (Probable N-acetyltransferase 14, UniProt Q8WUY8)
KCNB2 (Potassium voltage-gated channel subfamily B member 2, UniProt Q92953)
TESC (Calcineurin B homologous protein 3, UniProt Q96BS2)
DISP1 (Protein dispatched homolog 1, UniProt Q96F81)
SLC41A3 (Solute carrier family 41 member 3, UniProt Q96GZ6)
SH3GL2 (Endophilin-A1, UniProt Q99962)
LMF2 (Lipase maturation factor 2, UniProt Q9BU23)
FZD8 (Frizzled-8, UniProt Q9H461)
XKR8 (XK-related protein 8, UniProt Q9H6D3)
DNAJC18 (DnaJ homolog subfamily C member 18, UniProt Q9H819)
AGPAT4 (1-acyl-sn-glycerol-3-phosphate acyltransferase delta, UniProt Q9NRZ5)
CACNA2D2 (Voltage-dependent calcium channel subunit alpha-2/delta-2, UniProt Q9NY47)
POMT1 (Protein O-mannosyl-transferase 1, UniProt Q9Y6A1)

Evidence: machine learning method evidence used in automatic assertion (ECO:0008004)
References: PMID 34819669